Pathway: Thiamine metabolism - Latilactobacillus graminis
KEGG pathway lgm00730
Organism: Latilactobacillus graminis (Prokaryotes > Bacteria > Bacilli > Latilactobacillus)
The steps and any description are KEGG's general ones. This genome's genes are matched to them by orthology.
Class: Metabolism > Metabolism of cofactors and vitamins

[Reactions]
- Adenylyl-[sulfur-carrier protein] => Thiocarboxy-[sulfur-carrier protein]. [Enzyme]-S-sulfanylcysteine + Adenylyl-[sulfur-carrier protein] + Reduced acceptor <=> AMP + Thiocarboxy-[sulfur-carrier protein] + [Enzyme]-cysteine + Acceptor (R07461, EC 2.8.1.4). Catalysed by tRNA uracil 4-sulfurtransferase: thiI (LG542_04490).
- 4-Amino-2-methyl-5-(phosphooxymethyl)pyrimidine => 4-Amino-5-hydroxymethyl-2-methylpyrimidine diphosphate. ATP + 4-Amino-2-methyl-5-(phosphooxymethyl)pyrimidine <=> ADP + 4-Amino-5-hydroxymethyl-2-methylpyrimidine diphosphate (R04509, EC 2.7.4.7). Catalysed by hydroxymethylpyrimidine/phosphomethylpyrimidine kinase: thiD (LG542_05050).
- Thiamin monophosphate => Thiamine. Thiamin monophosphate + H2O <=> Thiamine + Orthophosphate (R02135, EC 3.1.3.100). Catalysed by ribosome biogenesis GTPase / thiamine phosphate phosphatase: rsgA (LG542_01025), rsgA (LG542_06185).
- Thiamine => Thiamin diphosphate. ATP + Thiamine <=> AMP + Thiamin diphosphate (R00619, EC 2.7.6.2). Catalysed by thiamine pyrophosphokinase: LG542_06175.
- 4-Amino-5-hydroxymethyl-2-methylpyrimidine => 4-Amino-2-methyl-5-(phosphooxymethyl)pyrimidine. ATP + 4-Amino-5-hydroxymethyl-2-methylpyrimidine <=> ADP + 4-Amino-2-methyl-5-(phosphooxymethyl)pyrimidine (R03471, EC 2.7.1.49). Catalysed by hydroxymethylpyrimidine/phosphomethylpyrimidine kinase: thiD.
- Thiamin diphosphate => Thiamin monophosphate. Thiamin diphosphate + H2O <=> Thiamin monophosphate + Orthophosphate (R00615, EC 3.6.1.-). Catalysed by ribosome biogenesis GTPase / thiamine phosphate phosphatase: rsgA.
- Thiamin diphosphate => Thiamin triphosphate. Thiamin diphosphate + ADP <=> Thiamin triphosphate + AMP (R11319, EC 2.7.4.3). Catalysed by adenylate kinase: LG542_01145.
- [Enzyme]-cysteine + L-Cysteine => [Enzyme]-S-sulfanylcysteine. [Enzyme]-cysteine + L-Cysteine <=> [Enzyme]-S-sulfanylcysteine + L-Alanine (R07460, EC 2.8.1.7). Catalysed by cysteine desulfurase: LG542_04485, LG542_05650.
